Molybdopterin biosynthesis in Rahnella woolbedingensis

Class: Cofactor biosynthesis. Proteins placed by automatic annotation (unreviewed entries).

Member: molybdopterin synthase (EC 2.8.1.12). Genes: moaE (D6C13_15855, A0A419N708)
  2 [molybdopterin-synthase sulfur-carrier protein]-C-terminal-Gly-aminoethanethioate + cyclic pyranopterin phosphate + H2O = molybdopterin + 2 [molybdopterin-synthase sulfur-carrier protein]-C-terminal Gly-Gly + 2 H(+) [RHEA:26333]
Member: molybdopterin adenylyltransferase (EC 2.7.7.75). Genes: D6C13_09430 (A0A419NAH2)
  molybdopterin + ATP + H(+) = adenylyl-molybdopterin + diphosphate [RHEA:31331]
Member: molybdopterin molybdotransferase (EC 2.10.1.1). Genes: D6C13_03145 (A0A419NDV9)
  adenylyl-molybdopterin + molybdate = Mo-molybdopterin + AMP + H(+) [RHEA:35047]
Member: GTP 3',8-cyclase (EC 4.1.99.22). Genes: moaA (D6C13_15875, A0A419N6X8)
  GTP + AH2 + S-adenosyl-L-methionine = (8S)-3',8-cyclo-7,8-dihydroguanosine 5'-triphosphate + 5'-deoxyadenosine + L-methionine + A + H(+) [RHEA:49576]
Member: cyclic pyranopterin monophosphate synthase (EC 4.6.1.17). Genes: moaC (D6C13_15865, A0A419N6P4)
  (8S)-3',8-cyclo-7,8-dihydroguanosine 5'-triphosphate = cyclic pyranopterin phosphate + diphosphate [RHEA:49580]
Other members. Genes: moaB (D6C13_15870, A0A419N6P8), D6C13_15860 (A0A419N6Q7)
